EMBL GEMs Bordetella petrii DSM 12804: Vitamins and Cofactor Biosynthesis
Organism: Bordetella petrii DSM 12804
5 reactions and 4 genes.
The model file names no subsystems; reactions are grouped by the subsystem or pathway that their identifiers have in BiGG, VMH, KEGG or MetaCyc, so a group may be only a fragment of its pathway.

1. Hydroxymethylpyrimidine kinase (CTP)
   4-Amino-5-hydroxymethyl-2-methylpyrimidine + CTP => 4-Amino-2-methyl-5-phosphomethylpyrimidine + CDP + H+  (cytosol)
   Genes: WP_012247581.1 or WP_085970238.1

2. Hydroxymethylpyrimidine kinase (UTP)
   4-Amino-5-hydroxymethyl-2-methylpyrimidine + UTP => 4-Amino-2-methyl-5-phosphomethylpyrimidine + H+ + UDP  (cytosol)
   Genes: WP_012247581.1 or WP_085970238.1

3. Hydroxymethylpyrimidine kinase (GTP)
   4-Amino-5-hydroxymethyl-2-methylpyrimidine + GTP => 4-Amino-2-methyl-5-phosphomethylpyrimidine + GDP + H+  (cytosol)
   Genes: WP_012247581.1 or WP_085970238.1

4. 2C-methyl-D-erythritol 2,4 cyclodiphosphate dehydratase
   2-C-methyl-D-erythritol 2,4-cyclodiphosphate + H+ + Ferredoxin (reduced form 4:2) => 1-hydroxy-2-methyl-2-(E)-butenyl 4-diphosphate + H2O + Ferredoxin (oxidized form 4:2)  (cytosol)
   Genes: WP_012248937.1

5. Phosphopantothenate-cysteine ligase, EC 6.3.2.5
   D-4'-Phosphopantothenate + CTP + L-Cysteine => N-((R)-4-Phosphopantothenoyl)-L-cysteine + CDP + H+ + Phosphate  (cytosol)
   Genes: WP_012249724.1

Genes: WP_012247581.1, WP_085970238.1, WP_012248937.1, WP_012249724.1